Pyrimidine metabolism - Mycobacterium heckeshornense
KEGG pathway mhek00240
Organism: Mycobacterium heckeshornense (Prokaryotes > Bacteria > Actinomycetota > Mycobacterium)
Derived from the reference map by orthology, which does not show that the pathway is active here.
Class: Metabolism > Nucleotide metabolism

[Pyrimidine deoxyribonucleotide biosynthesis, UDP => dTTP (module M00938, complete in this genome)]
Step 1: UDP => dUDP. dUDP + Thioredoxin disulfide + H2O <=> Thioredoxin + UDP (R02018, EC 1.17.4.1). Catalysed by ribonucleoside-diphosphate reductase alpha chain: nrdZ_1 (JMUB5695_01568), nrdE (JMUB5695_03428); ribonucleoside-diphosphate reductase beta chain: JMUB5695_04476, nrdF2 (JMUB5695_03425).
Step 2: dUDP <=> dUTP. ATP + dUDP <=> ADP + dUTP (R02331, EC 2.7.4.6). Catalysed by nucleoside-diphosphate kinase: ndk (JMUB5695_01922).
Step 3: dUTP => dUMP. dUTP + H2O <=> dUMP + Diphosphate (R02100, EC 3.6.1.23). Catalysed by dUTP diphosphatase: dut (JMUB5695_03102).
Step 4: dUMP => dTMP. dUMP + 5,10-Methylenetetrahydrofolate <=> Dihydrofolate + dTMP (R02101, EC 2.1.1.45). Catalysed by thymidylate synthase: thyA (JMUB5695_03185). Alternatively: 5,10-Methylenetetrahydrofolate + dUMP + NADPH + H+ <=> Tetrahydrofolate + dTMP + NADP+ (R06613, EC 2.1.1.148). Catalysed by thymidylate synthase (FAD): thyX (JMUB5695_03182).
Step 5: dTMP => dTDP. ATP + dTMP <=> ADP + dTDP (R02094, EC 2.7.4.9). Catalysed by dTMP kinase: tmk (JMUB5695_03637).
Step 6: dTDP <=> dTTP. ATP + dTDP <=> ADP + dTTP (R02093, EC 2.7.4.6). Catalysed by nucleoside-diphosphate kinase: ndk.

[Pyrimidine ribonucleotide biosynthesis, UMP => UDP/UTP,CDP/CTP (module M00052, complete in this genome)]
Step 1: UMP <=> UDP. ATP + UMP <=> ADP + UDP (R00158, EC 2.7.4.22). Catalysed by uridylate kinase: pyrH (JMUB5695_03266).
Step 2: UDP <=> UTP. ATP + UDP <=> ADP + UTP (R00156, EC 2.7.4.6). Catalysed by nucleoside-diphosphate kinase: ndk.
Step 3: UTP => CTP. ATP + UTP + Ammonia <=> ADP + Orthophosphate + CTP (R00571, EC 6.3.4.2). Catalysed by CTP synthase: pyrG (JMUB5695_02622). Alternatively: ATP + UTP + L-Glutamine + H2O <=> ADP + Orthophosphate + CTP + L-Glutamate (R00573, EC 6.3.4.2). Catalysed by CTP synthase: pyrG.
Step 4: CTP <=> CDP. ATP + CDP <=> ADP + CTP (R00570, EC 2.7.4.6). Catalysed by nucleoside-diphosphate kinase: ndk.

[Deoxyribonucleotide biosynthesis, ADP/GDP/CDP/UDP => dATP/dGTP/dCTP/dUTP (module M00053, complete in this genome)]
Step 1: ADP => dADP. dADP + Thioredoxin disulfide + H2O <=> Thioredoxin + ADP (R02017, EC 1.17.4.1). Catalysed by ribonucleoside-diphosphate reductase alpha chain: nrdZ_1, nrdE; ribonucleoside-diphosphate reductase beta chain: JMUB5695_04476, nrdF2.
Step 2: dADP => dATP. ATP + dADP <=> ADP + dATP (R01137, EC 2.7.4.6). Catalysed by nucleoside-diphosphate kinase: ndk.
Step 3: New starting compound: GDP => dGDP. dGDP + Thioredoxin disulfide + H2O <=> GDP + Thioredoxin (R02019, EC 1.17.4.1). Catalysed by ribonucleoside-diphosphate reductase alpha chain: nrdZ_1, nrdE; ribonucleoside-diphosphate reductase beta chain: JMUB5695_04476, nrdF2.
Step 4: dGDP => dGTP. ATP + dGDP <=> ADP + dGTP (R01857, EC 2.7.4.6). Catalysed by nucleoside-diphosphate kinase: ndk.
Step 5: New starting compound: CDP => dCDP. dCDP + Thioredoxin disulfide + H2O <=> Thioredoxin + CDP (R02024, EC 1.17.4.1). Catalysed by ribonucleoside-diphosphate reductase alpha chain: nrdZ_1, nrdE; ribonucleoside-diphosphate reductase beta chain: JMUB5695_04476, nrdF2.
Step 6: dCDP <=> dCTP. ATP + dCDP <=> ADP + dCTP (R02326, EC 2.7.4.6). Catalysed by nucleoside-diphosphate kinase: ndk.
Step 7: New starting compound: UDP => dUDP. Reaction R02018 (nrdZ_1, nrdE, JMUB5695_04476, nrdF2), as in step 1 of module M00938.
Step 8: dUDP <=> dUTP. Reaction R02331 (ndk), as in step 2 of module M00938.

[De novo pyrimidine biosynthesis, glutamine (+ PRPP) => UMP (module M00051, partly present)]
Step 1: L-Glutamine => Carbamoyl phosphate. 2 ATP + L-Glutamine + HCO3- + H2O <=> 2 ADP + Orthophosphate + L-Glutamate + Carbamoyl phosphate (R00575, EC 6.3.5.5). Catalysed by carbamoyl-phosphate synthase large subunit: carB (JMUB5695_02883); carbamoyl-phosphate synthase small subunit: carA (JMUB5695_02884).
Step 2: Carbamoyl phosphate => N-Carbamoyl-L-aspartate. Carbamoyl phosphate + L-Aspartate <=> Orthophosphate + N-Carbamoyl-L-aspartate (R01397, EC 2.1.3.2). Catalysed by aspartate carbamoyltransferase catalytic subunit: pyrB (JMUB5695_02886).
Step 3: N-Carbamoyl-L-aspartate <=> (S)-Dihydroorotate. (S)-Dihydroorotate + H2O <=> N-Carbamoyl-L-aspartate (R01993, EC 3.5.2.3). Catalysed by dihydroorotase: pyrC (JMUB5695_02885).
Step 4: (S)-Dihydroorotate <=> Orotate. (S)-Dihydroorotate + Quinone <=> Orotate + Hydroquinone (R01868, EC 1.3.5.2). Catalysed by dihydroorotate dehydrogenase: pyrD (JMUB5695_02220).
Step 5: Orotate + 5-Phospho-alpha-D-ribose 1-diphosphate <=> Orotidine 5'-phosphate. Orotidine 5'-phosphate + Diphosphate <=> Orotate + 5-Phospho-alpha-D-ribose 1-diphosphate (R01870, EC 2.4.2.10). Catalysed by orotate phosphoribosyltransferase: pyrE_2 (JMUB5695_04332).
Step 6: Orotidine 5'-phosphate => UMP. Orotidine 5'-phosphate <=> UMP + CO2 (R00965, EC 4.1.1.23). Catalysed by orotidine-5'-phosphate decarboxylase: pyrF (JMUB5695_02882).

[Further reactions]
Uracil => UMP. UMP + Diphosphate <=> Uracil + 5-Phospho-alpha-D-ribose 1-diphosphate (R00966, EC 2.4.2.9). Catalysed by uracil phosphoribosyltransferase: upp (JMUB5695_03725); pyrimidine operon attenuation protein / uracil phosphoribosyltransferase: pyrR (JMUB5695_02887).
dUMP => dUDP. ATP + dUMP <=> ADP + dUDP (R02098, EC 2.7.4.9). Catalysed by dTMP kinase: tmk.
Deoxyuridine <=> Uracil. Deoxyuridine + Orthophosphate <=> Uracil + 2-Deoxy-D-ribose 1-phosphate (R02484, EC 2.4.2.4). Catalysed by thymidine phosphorylase: deoA (JMUB5695_03731).
Thymidine <=> Thymine + 2-Deoxy-D-ribose 1-phosphate. Thymidine + Orthophosphate <=> Thymine + 2-Deoxy-D-ribose 1-phosphate (R01570, EC 2.4.2.4). Catalysed by thymidine phosphorylase: deoA.
dTTP => dTMP. dTTP + H2O <=> dTMP + Diphosphate (R11323, EC 3.6.1.9, 3.6.1.-). Catalysed by nucleoside triphosphate diphosphatase: mazG (JMUB5695_01270); nucleoside triphosphate pyrophosphatase: JMUB5695_03688.
UTP => UMP. UTP + H2O <=> UMP + Diphosphate (R00662, EC 3.6.1.9, 3.6.1.-). Catalysed by nucleoside triphosphate diphosphatase: mazG; nucleoside triphosphate pyrophosphatase: JMUB5695_03688.
CTP => CMP. CTP + H2O <=> CMP + Diphosphate (R00515, EC 3.6.1.9, 3.6.1.-). Catalysed by nucleoside triphosphate diphosphatase: mazG; nucleoside triphosphate pyrophosphatase: JMUB5695_03688.
CMP <=> CDP. ATP + CMP <=> ADP + CDP (R00512, EC 2.7.4.25). Catalysed by CMP/dCMP kinase: cmk (JMUB5695_02614).
dCMP <=> dCDP. ATP + dCMP <=> ADP + dCDP (R01665, EC 2.7.4.25). Catalysed by CMP/dCMP kinase: cmk.
2'-Deoxy-5-hydroxymethylcytidine-5'-diphosphate => 2'-Deoxy-5-hydroxymethylcytidine-5'-triphosphate. 2'-Deoxy-5-hydroxymethylcytidine-5'-diphosphate + ATP <=> 2'-Deoxy-5-hydroxymethylcytidine-5'-triphosphate + ADP (R00139, EC 2.7.4.6). Catalysed by nucleoside-diphosphate kinase: ndk.
Deoxycytidine => Deoxyuridine. Deoxycytidine + H2O <=> Deoxyuridine + Ammonia (R02485, EC 3.5.4.5). Catalysed by cytidine deaminase: cdd (JMUB5695_03732).
dCTP => dUTP. dCTP + H2O <=> dUTP + Ammonia (R02325, EC 3.5.4.13). Catalysed by dCTP deaminase: dcd (JMUB5695_04375).
Cytidine => Uridine. Cytidine + H2O <=> Uridine + Ammonia (R01878, EC 3.5.4.5). Catalysed by cytidine deaminase: cdd.

[Modules complete in this genome]
Pyrimidine ribonucleotide biosynthesis, UMP => UDP/UTP,CDP/CTP (M00052)
Deoxyribonucleotide biosynthesis, ADP/GDP/CDP/UDP => dATP/dGTP/dCTP/dUTP (M00053)
Pyrimidine deoxyribonucleotide biosynthesis, UDP => dTTP (M00938)
